NOVA2
Organism: Homo sapiens
Evidence: text mining, prediction, high-throughput screens or automatic expansion of pathway diagrams; not curated as such by hand
Identifier: Q9UNW9
Protein name: RNA-binding protein Nova-2

Text-mined or predicted regulation:
- Transcription factors without a cited paper, each regulates transcription of NOVA2: E2F1, ETS1, FOS, FOXA1, GATA3, TFAP2C [PAZAR, DoRothEA confidence D]; EGR1 [HOCOMOCO, PAZAR, DoRothEA confidence C]